# Amino acid metabolism > biosynthesis > serine family

Organism: Glycine max
Source: MapMan bin assignment (PLAZA 5.0)

Amino acid metabolism > biosynthesis > serine family > non-photorespiratory serine (10):
LOC100798600 LOC100789869 LOC100795286 LOC100793819 LOC100817949 LOC100779355 LOC100814193 LOC100806526 LOC100819264 LOC100808771

Amino acid metabolism > biosynthesis > serine family > cysteine (16):
LOC100775449 LOC100778586 LOC100779106 LOC100794958 LOC100796461 LOC100806181 LOC100812677 LOC100815091 LOC100815330 LOC100820316 LOC547631 LOC547632 OAS-TL1 OAS-TL2 OAS-TL4 SAT1

Amino acid metabolism > biosynthesis > serine family > glycine (6):
LOC100776419 LOC100793208 LOC100799472 LOC100810926 LOC100815417 SHMT

Identifier: 4.1.4
Parent bin: Amino acid metabolism > biosynthesis
Child terms with annotated genes: Amino acid metabolism > biosynthesis > serine family > non-photorespiratory serine (10); Amino acid metabolism > biosynthesis > serine family > cysteine (16); Amino acid metabolism > biosynthesis > serine family > glycine (6)
